Protoporphyrin-IX biosynthesis in [Bacillus] selenitireducens MLS10

Class: Porphyrin-containing compound metabolism. Proteins placed by automatic annotation (unreviewed entries).

Sub-pathway: 5-aminolevulinate from L-glutamyl-tRNA(Glu)
Step 1 of 2: glutamyl-tRNA reductase (EC 1.2.1.70). Genes: hemA (Bsel_1419, D6XSZ5)
  (S)-4-amino-5-oxopentanoate + tRNA(Glu) + NADP(+) = L-glutamyl-tRNA(Glu) + NADPH + H(+) [RHEA:12344]
Step 2 of 2: glutamate-1-semialdehyde 2,1-aminomutase (EC 5.4.3.8). Genes: hemL (Bsel_1424, D6XT00), hemL (Bsel_2722, D6XYF0)
  (S)-4-amino-5-oxopentanoate = 5-aminolevulinate [RHEA:14265]

Sub-pathway: coproporphyrinogen-III from 5-aminolevulinate
Step 1 of 4: porphobilinogen synthase (EC 4.2.1.24). Genes: Bsel_1423 (D6XSZ9)
  2 5-aminolevulinate = porphobilinogen + 2 H2O + H(+) [RHEA:24064]
Step 2 of 4: hydroxymethylbilane synthase (EC 2.5.1.61). Genes: hemC (Bsel_1421, D6XSZ7)
  4 porphobilinogen + H2O = hydroxymethylbilane + 4 NH4(+) [RHEA:13185]
Step 3 of 4: uroporphyrinogen-III synthase (EC 4.2.1.75). Genes: Bsel_1422 (D6XSZ8)
  hydroxymethylbilane = uroporphyrinogen III + H2O [RHEA:18965]
Step 4 of 4: uroporphyrinogen decarboxylase (EC 4.1.1.37). Genes: hemE (Bsel_2479, D6XX04)
  uroporphyrinogen III + 4 H(+) = coproporphyrinogen III + 4 CO2 [RHEA:19865]
